Geraniol degradation in Bacteroides dorei CL02T00C15
Subsystem of AGORA2 Bacteroides dorei CL02T00C15, a genome-scale metabolic model of Bacteroides dorei CL02T00C15, version 2.01. It holds 3 reactions and 6 genes.

1. geranyl-diphosphate diphosphate-lyase [(3R)-linalool-forming] (GDPDPL)
   Geranyl diphosphate + Water ⇌ (3R)-Linalool + Diphosphate  (cytosol)
   Genes: HMPREF1063_RS22620 or WP_004295275.1

2. geranial:NAD+ oxidoreductase (GRNLOR)
   Water + Nicotinamide adenine dinucleotide + trans-Citral ⇌ Geranic acid + 2 proton + Nicotinamide adenine dinucleotide - reduced  (cytosol)
   Genes: WP_007845942.1 or HMPREF1063_RS18860

3. 3-hydroxy-3-(4-methylpent-3-en-1-yl)glutaryl-CoA acetate-lyase (HMPGCOAAL)
   3-Hydroxy-3-(4-methylpent-3-en-1-yl)glutaryl-CoA ⇌ 7-Methyl-3-oxo-6-octenoyl-CoA + Acetate  (cytosol)
   Genes: WP_005839718.1 or HMPREF1063_RS17415

Genes: HMPREF1063_RS22620, WP_004295275.1, WP_007845942.1, HMPREF1063_RS18860, WP_005839718.1, HMPREF1063_RS17415